# Vesicle trafficking > post-Golgi trafficking > coat protein recruiting > ARF-GTPase activation

Organism: Medicago truncatula
Source: MapMan bin assignment (PLAZA 5.0)

Vesicle trafficking > post-Golgi trafficking > coat protein recruiting > ARF-GTPase activation > class I ARF-GAP protein (4):
Medtr3g098680, Medtr4g074170, Medtr7g020860, Medtr8g100100

Vesicle trafficking > post-Golgi trafficking > coat protein recruiting > ARF-GTPase activation > class II ARF-GAP protein (9):
Medtr1g069000 Medtr2g080950 Medtr6g080710 Medtr7g099830 Medtr8g067080 Medtr8g067090 Medtr8g464390 Medtr8g471110 Medtr8g471120

Vesicle trafficking > post-Golgi trafficking > coat protein recruiting > ARF-GTPase activation > class III ARF-GAP protein (2):
- Medtr2g030230
- Medtr8g088320

Vesicle trafficking > post-Golgi trafficking > coat protein recruiting > ARF-GTPase activation > class IV ARF-GAP protein (1):
Medtr6g027300

Identifier: 22.3.2.3
Parent bin: Vesicle trafficking > post-Golgi trafficking > coat protein recruiting
Child terms with annotated genes: Vesicle trafficking > post-Golgi trafficking > coat protein recruiting > ARF-GTPase activation > class I ARF-GAP protein (4); Vesicle trafficking > post-Golgi trafficking > coat protein recruiting > ARF-GTPase activation > class II ARF-GAP protein (9); Vesicle trafficking > post-Golgi trafficking > coat protein recruiting > ARF-GTPase activation > class III ARF-GAP protein (2); Vesicle trafficking > post-Golgi trafficking > coat protein recruiting > ARF-GTPase activation > class IV ARF-GAP protein (1)
